Organism: Homo sapiens

Components:
- RAD21 (Double-strand-break repair protein rad21 homolog, UniProt O60216)
- REC8 (Meiotic recombination protein REC8 homolog, UniProt O95072)
- SMC1A (Structural maintenance of chromosomes protein 1A, UniProt Q14683)
- WAPL (Wings apart-like protein homolog, UniProt Q7Z5K2)
- STAG2 (Cohesin subunit SA-2, UniProt Q8N3U4)
- SMC1B (Structural maintenance of chromosomes protein 1B, UniProt Q8NDV3)
- STAG1 (Cohesin subunit SA-1, UniProt Q8WVM7)
- USP13 (Ubiquitin carboxyl-terminal hydrolase 13, UniProt Q92995)
- CDCA5 (Sororin, UniProt Q96FF9)
- PDS5B (Sister chromatid cohesion protein PDS5 homolog B, UniProt Q9NTI5)
- SMC3 (Structural maintenance of chromosomes protein 3, UniProt Q9UQE7)

hu.MAP: huMAP3_00229.1
Evidence: machine learning method evidence used in automatic assertion (ECO:0008004)

Complex: Predicted complex CDCA5-PDS5B-RAD21-REC8 and others
Complex Portal accession: CPX-16721